CTP biosynthesis via de novo pathway in Neisseria animaloris

Class: Pyrimidine metabolism. Proteins placed by automatic annotation (unreviewed entries).

Sub-pathway: UDP from UMP (UMPK route)
Step 1 of 1: UMP kinase (EC 2.7.4.22). Genes: pyrH (NCTC12227_02105, A0A3S5BQU2)
  UMP + ATP = UDP + ADP [RHEA:24400]

Sub-pathway: CTP from UDP
Step 2 of 2: CTP synthase (glutamine hydrolyzing) (EC 6.3.4.2). Genes: pyrG (NCTC12227_01009, A0A448UBP0)
  UTP + L-glutamine + ATP + H2O = CTP + L-glutamate + ADP + phosphate + 2 H(+) [RHEA:26426]
  L-glutamine + H2O = L-glutamate + NH4(+) [RHEA:15889]
  UTP + NH4(+) + ATP = CTP + ADP + phosphate + 2 H(+) [RHEA:16597]
